Pathway: C5-Branched dibasic acid metabolism - Virgibacillus necropolis
KEGG pathway vne00660
Organism: Virgibacillus necropolis (Prokaryotes > Bacteria > Bacilli > Virgibacillus)
Projected from a reference pathway through KEGG orthologs, so not all of it need apply to this organism.
Class: Metabolism > Carbohydrate metabolism

## Isoleucine biosynthesis, pyruvate => 2-oxobutanoate (module M00535, partly present)
1) Pyruvate => (R)-2-Methylmalate. Reaction R07399. No gene is listed for this step.
2) (R)-2-Methylmalate <=> 2-Methylmaleate. (R)-2-Methylmalate <=> 2-Methylmaleate + H2O (R03896, EC 4.2.1.35). Catalysed by 3-isopropylmalate/(R)-2-methylmalate dehydratase large subunit: leuC (CFK40_05490), leuC (CFK40_13860); 3-isopropylmalate/(R)-2-methylmalate dehydratase small subunit: leuD (CFK40_05485), leuD (CFK40_13855).
3) 2-Methylmaleate <=> D-erythro-3-Methylmalate. 2-Methylmaleate + H2O <=> D-erythro-3-Methylmalate (R03898, EC 4.2.1.35). Catalysed by 3-isopropylmalate/(R)-2-methylmalate dehydratase large subunit: leuC; 3-isopropylmalate/(R)-2-methylmalate dehydratase small subunit: leuD.
4) D-erythro-3-Methylmalate <=> 2-Oxobutanoate. 2-Oxobutanoate + CO2 + NADH + H+ <=> D-erythro-3-Methylmalate + NAD+ (R00994, EC 1.1.1.85). Catalysed by 3-isopropylmalate dehydrogenase: leuB (CFK40_13865).

## Further reactions
Pyruvate => Parapyruvate. Parapyruvate <=> 2 Pyruvate (R00008, EC 4.1.3.17). Catalysed by 4-hydroxy-4-methyl-2-oxoglutarate aldolase: CFK40_15205.
Pyruvate => (S)-2-Acetolactate. (S)-2-Acetolactate + CO2 <=> 2 Pyruvate (R00226, EC 2.2.1.6). Catalysed by acetolactate synthase I/II/III large subunit: ilvB (CFK40_13885), CFK40_14695, CFK40_18815; acetolactate synthase I/III small subunit: CFK40_13880.
Itaconate <=> Itaconyl-CoA. ATP + Itaconate + CoA <=> ADP + Orthophosphate + Itaconyl-CoA (R02404, EC 6.2.1.5). Catalysed by succinyl-CoA synthetase alpha subunit: CFK40_12325; succinyl-CoA synthetase beta subunit: CFK40_12330.
